Organism: Pontibacillus chungwhensis BH030062. Proteins placed by automatic annotation (unreviewed entries).

Sub-pathway: (4-hydroxyphenyl)pyruvate from prephenate (NAD(+) route)
Step 1 of 1: prephenate dehydrogenase (EC 1.3.1.12). Genes: N780_12500 (A0A0A2V2S8)
  prephenate + NAD(+) = 3-(4-hydroxyphenyl)pyruvate + CO2 + NADH [RHEA:13869]

Pathway: L-tyrosine biosynthesis (amino-acid biosynthesis) in Pontibacillus chungwhensis BH030062.
